2838238.5 (emmamglass/PATHGENN): Fatty acid elongation
Organism: Leptospira sp. mild_001
25 reactions and 14 genes.
The model file names no subsystems; reactions are grouped by the subsystem or pathway that their identifiers have in BiGG, VMH, KEGG or MetaCyc, so a group may be only a fragment of its pathway.
Gene identifiers with a prefix, such as lil:LA_4114, appear to be sequence matches in KEGG and can belong to other species.

1. 3-ketoacyl-CoA thiolase (rxn19982_c), EC 2.3.1.16
   3-Oxododecanoyl-CoA + CoA <-> Decanoyl-CoA + Acetyl-CoA  (cytosol)
   Genes: lil:LA_4114 or lil:LA_2689

2. Acetyl-Coa C-Acyltransferase, Putative / 3-Ketoacyl-Coa Thiolase, Putative (rxn19980_c), EC 2.3.1.16, 2.3.1.9
   Butyryl-CoA + Acetyl-CoA <-> 3-Oxohexanoyl-CoA + CoA  (cytosol)
   Genes: lil:LA_4114 or lil:LA_0828 or lil:LA_2689 or lil:LA_4139 or lil:LA_0457 or lis:LIL_12660

3. 3-Hydroxyacyl-Coa Dehydrogenase (C6:0) (rxn34734_c), EC 1.1.1.211, 1.1.1.35
   NADH + H+ + 3-Oxohexanoyl-CoA <-> NAD + (S)-Hydroxyhexanoyl-CoA  (cytosol)
   Genes: vcp:H9L18_12175

4. Enoyl-Coa Hydratase (C6:0) (rxn34728_c), EC 4.2.1.-, 4.2.1.17, 4.2.1.74
   (S)-Hydroxyhexanoyl-CoA <-> H2O + (2E)-Hexenoyl-CoA  (cytosol)
   Genes: lil:LA_1032 or lis:LIL_10573 or lie:LIF_A2699

5. Trans-Hex-2-Enoyl-Coa Reductase (rxn32210_c), EC 1.3.1.38, 1.3.1.8
   NADPH + H+ + (2E)-Hexenoyl-CoA <-> NADP + Hexanoyl-CoA  (cytosol)
   Genes: amu:Amuc_1190

6. Acetyl-Coa C-Acyltransferase, Putative / 3-Ketoacyl-Coa Thiolase, Putative (rxn19989_c), EC 2.3.1.16
   Hexanoyl-CoA + Acetyl-CoA <-> 3-Oxooctanoyl-CoA + CoA  (cytosol)
   Genes: lil:LA_4114 or lil:LA_2689

7. 3-Hydroxyacyl-Coa Dehydrogenase (C8:0) (rxn34735_c), EC 1.1.1.211, 1.1.1.35
   NADH + H+ + 3-Oxooctanoyl-CoA <-> NAD + (S)-Hydroxyoctanoyl-CoA  (cytosol)
   Genes: vcp:H9L18_12175

8. Enoyl-Coa Hydratase (C8:0) (rxn34729_c), EC 4.2.1.17, 4.2.1.74
   (S)-Hydroxyoctanoyl-CoA <-> H2O + (2E)-Octenoyl-CoA  (cytosol)
   Genes: lil:LA_1032 or lis:LIL_10573 or lie:LIF_A2699

9. Trans-Oct-2-Enoyl-Coa Reductase (rxn33327_c), EC 1.3.1.38, 1.3.1.8
   NADPH + H+ + (2E)-Octenoyl-CoA <-> NADP + Octanoyl-CoA  (cytosol)
   Genes: amu:Amuc_1190

10. 3-ketoacyl-CoA thiolase (rxn19988_c), EC 2.3.1.16
   3-Oxodecanoyl-CoA + CoA <-> Octanoyl-CoA + Acetyl-CoA  (cytosol)
   Genes: lil:LA_4114 or lil:LA_2689

11. 3-ketoacyl-CoA thiolase (rxn19979_c), EC 2.3.1.155, 2.3.1.16
   3-Oxopalmitoyl-CoA + CoA <-> Myristoyl-CoA + Acetyl-CoA  (cytosol)
   Genes: lil:LA_4114 or lil:LA_2689

12. 3-ketoacyl-CoA thiolase (rxn19986_c), EC 2.3.1.16
   3-Oxotetradecanoyl-CoA + CoA <-> Lauroyl-CoA + Acetyl-CoA  (cytosol)
   Genes: lil:LA_4114 or lil:LA_2689

13. NADPH-dependent trans-2-enoyl-CoA reductase (rxn38811_c), EC 1.3.1.38, 1.3.1.8
   NADP + Lauroyl-CoA <-> NADPH + H+ + (2E)-Dodecenoyl-CoA  (cytosol)
   Genes: amu:Amuc_1190

14. Enoyl-Coa Hydratase (C12:0) (rxn34731_c), EC 4.2.1.17, 4.2.1.74
   (S)-3-Hydroxydodecanoyl-CoA <-> H2O + (2E)-Dodecenoyl-CoA  (cytosol)
   Genes: lil:LA_1032 or lis:LIL_10573 or lie:LIF_A2699

15. Trans-Tetradec-2-Enoyl-Coa Reductase (rxn32850_c), EC 1.3.1.38, 1.3.1.8
   NADPH + H+ + (2E)-Tetradecenoyl-CoA <-> NADP + Myristoyl-CoA  (cytosol)
   Genes: amu:Amuc_1190

16. Trans-Dec-2-Enoyl-Coa Reductase (rxn32093_c), EC 1.3.1.38, 1.3.1.8
   NADPH + H+ + (2E)-Decenoyl-CoA <-> NADP + Decanoyl-CoA  (cytosol)
   Genes: amu:Amuc_1190

17. 3-Hydroxyacyl-Coa Dehydrogenase (C16:0) (rxn34739_c), EC 1.1.1.211, 1.1.1.35
   NADH + H+ + 3-Oxopalmitoyl-CoA <-> NAD + (S)-3-Hydroxyhexadecanoyl-CoA  (cytosol)
   Genes: vcp:H9L18_12175

18. Enoyl-Coa Hydratase (C16:0) (rxn34733_c), EC 4.2.1.17, 4.2.1.74
   (S)-3-Hydroxyhexadecanoyl-CoA <-> H2O + (2E)-Hexadecenoyl-CoA  (cytosol)
   Genes: lil:LA_1032 or lis:LIL_10573 or lie:LIF_A2699

19. Hexadecanoyl-Coa:Nadp+ Trans-2-Oxidoreductase; (rxn33082_c), EC 1.3.1.38, 1.3.1.8
   NADPH + H+ + (2E)-Hexadecenoyl-CoA <-> NADP + Palmitoyl-CoA  (cytosol)
   Genes: amu:Amuc_1190

20. Palmitoyl-Coa Deacylase (rxn20503_c), EC 3.1.2.2, 3.1.2.22
   Palmitoyl-CoA + H2O -> Palmitate + CoA + H+  (cytosol)
   Genes: thec:FFX45_12040 or tpx:Turpa_1461 or hhy:Halhy_3688

21. 3-Hydroxyacyl-Coa Dehydrogenase (C10:0) (rxn34736_c), EC 1.1.1.211, 1.1.1.35
   NADH + H+ + 3-Oxodecanoyl-CoA <-> NAD + (S)-Hydroxydecanoyl-CoA  (cytosol)
   Genes: vcp:H9L18_12175

22. Enoyl-Coa Hydratase (C10:0) (rxn34730_c), EC 4.2.1.17, 4.2.1.74
   (S)-Hydroxydecanoyl-CoA <-> H2O + (2E)-Decenoyl-CoA  (cytosol)
   Genes: lil:LA_1032 or lis:LIL_10573 or lie:LIF_A2699

23. 3-Hydroxyacyl-Coa Dehydrogenase (C12:0) (rxn34737_c), EC 1.1.1.211, 1.1.1.35
   NADH + H+ + 3-Oxododecanoyl-CoA <-> NAD + (S)-3-Hydroxydodecanoyl-CoA  (cytosol)
   Genes: vcp:H9L18_12175

24. 3-Hydroxyacyl-Coa Dehydrogenase (C14:0) (rxn34738_c), EC 1.1.1.211, 1.1.1.35
   NADH + H+ + 3-Oxotetradecanoyl-CoA <-> NAD + (S)-3-Hydroxytetradecanoyl-CoA  (cytosol)
   Genes: vcp:H9L18_12175

25. Enoyl-Coa Hydratase (C14:0) (rxn34732_c), EC 4.2.1.17, 4.2.1.74
   (S)-3-Hydroxytetradecanoyl-CoA <-> H2O + (2E)-Tetradecenoyl-CoA  (cytosol)
   Genes: lil:LA_1032 or lis:LIL_10573 or lie:LIF_A2699

Genes: lil:LA_4114, lil:LA_2689, lil:LA_0828, lil:LA_4139, lil:LA_0457, lis:LIL_12660, thec:FFX45_12040, tpx:Turpa_1461, hhy:Halhy_3688, lil:LA_1032, lis:LIL_10573, lie:LIF_A2699, vcp:H9L18_12175, amu:Amuc_1190